Tetrahydrofolate interconversion in Thiolapillus brandeum

Class: One-carbon metabolism. Proteins placed by automatic annotation (unreviewed entries).

Member: glycine hydroxymethyltransferase (EC 2.1.2.1). Genes: glyA (TBH_C0835, A0A7U6GHK5)
  (6R)-5,10-methylene-5,6,7,8-tetrahydrofolate + glycine + H2O = (6S)-5,6,7,8-tetrahydrofolate + L-serine [RHEA:15481]
Member: methylenetetrahydrofolate reductase (NADH) (EC 1.5.1.54); methylenetetrahydrofolate reductase [NAD(P)H] (EC 1.5.1.20). Genes: TBH_C2583 (A0A7U6JIF6)
  (6S)-5-methyl-5,6,7,8-tetrahydrofolate + NAD(+) = (6R)-5,10-methylene-5,6,7,8-tetrahydrofolate + NADH + H(+) [RHEA:19821]
Member: methylenetetrahydrofolate dehydrogenase (NADP(+)) (EC 1.5.1.5); methenyltetrahydrofolate cyclohydrolase (EC 3.5.4.9). Genes: folD (TBH_C1676, A0A7U6GJ92)
  (6R)-5,10-methylene-5,6,7,8-tetrahydrofolate + NADP(+) = (6R)-5,10-methenyltetrahydrofolate + NADPH [RHEA:22812]
  (6R)-5,10-methenyltetrahydrofolate + H2O = (6R)-10-formyltetrahydrofolate + H(+) [RHEA:23700]
